Phosphatidylethanolamine biosynthesis in Pasteurella felis

Class: Phospholipid metabolism. Proteins placed by automatic annotation (unreviewed entries).

Sub-pathway: phosphatidylethanolamine from CDP-diacylglycerol
Step 2 of 2: phosphatidylserine decarboxylase (EC 4.1.1.65). Genes: psd (B0188_04910, A0A1T0B2B3)
  a 1,2-diacyl-sn-glycero-3-phospho-L-serine + H(+) = a 1,2-diacyl-sn-glycero-3-phosphoethanolamine + CO2 [RHEA:20828]
